# Vesicle trafficking > Golgi-ER retrograde trafficking > vesicle tethering > DSL1 tethering complex > component MIP3

Organism: Eragrostis curvula
Source: MapMan bin assignment (PLAZA 5.0)

Genes assigned to this bin (2):
- EJB05_29233
- EJB05_50213

Identifier: 22.2.3.2.4
Parent bin: Vesicle trafficking > Golgi-ER retrograde trafficking > vesicle tethering > DSL1 tethering complex
